Methylglyoxal degradation in Rheinheimera mesophila

Class: Secondary metabolite metabolism. Proteins placed by automatic annotation (unreviewed entries).

Sub-pathway: (R)-lactate from methylglyoxal
Step 1 of 2: lactoylglutathione lyase (EC 4.4.1.5). Genes: gloA (EIK76_03225, A0A3P3QPD4)
  (R)-S-lactoylglutathione = methylglyoxal + glutathione [RHEA:19069]
Step 2 of 2: hydroxyacylglutathione hydrolase (EC 3.1.2.6). Genes: gloB (EIK76_15005, A0A3P3QEV5)
  an S-(2-hydroxyacyl)glutathione + H2O = a 2-hydroxy carboxylate + glutathione + H(+) [RHEA:21864]
